One subsystem of EMBL GEMs Spirochaeta lutea JC230, a genome-scale metabolic model of Spirochaeta lutea JC230: 19 reactions and 17 genes.
The model file names no subsystems; reactions are grouped by the subsystem or pathway that their identifiers have in BiGG, VMH, KEGG or MetaCyc, so a group may be only a fragment of its pathway.

1. Acetylornithine transaminase, EC 2.6.1.11
   N2-Acetyl-L-ornithine + 2-Oxoglutarate <-> N-Acetyl-L-glutamate 5-semialdehyde + L-Glutamate  (cytosol)
   Genes: WP_037545955.1

2. N-acetyl-g-glutamyl-phosphate reductase, EC 1.2.1.38
   N-Acetyl-L-glutamate 5-semialdehyde + NADP+ + Phosphate <-> N-Acetyl-L-glutamyl 5-phosphate + H+ + NADPH  (cytosol)
   Genes: WP_037545957.1

3. N-acetylornithine deacetylase
   N-Acetyl-L-glutamate 5-semialdehyde + H2O -> Acetate + L-Glutamate 5-semialdehyde  (cytosol)

4. L-glutamate 5-semialdehyde dehydratase (spontaneous)
   L-Glutamate 5-semialdehyde -> 1-Pyrroline-5-carboxylate + H+ + H2O  (cytosol)
   Genes: none (spontaneous)

5. Pyrroline-5-carboxylate reductase, EC 1.5.1.2
   1-Pyrroline-5-carboxylate + 2 H+ + NADPH -> NADP+ + L-Proline  (cytosol)
   Genes: WP_037546539.1

6. Pyrroline-5-carboxylate reductase(nadh), EC 1.5.99.8
   1-Pyrroline-5-carboxylate + 2 H+ + NADH -> NAD+ + L-Proline  (cytosol)
   Genes: WP_037546539.1

7. N-acetylglutamate synthase, EC 2.3.1.1
   Acetyl-CoA + L-Glutamate -> N-Acetyl-L-glutamate + CoA + H+  (cytosol)
   Genes: WP_037546152.1 or WP_052078628.1

8. Acetylglutamate kinase, EC 2.7.2.8
   N-Acetyl-L-glutamate + ATP -> N-Acetyl-L-glutamyl 5-phosphate + ADP  (cytosol)
   Genes: WP_037545956.1

9. Glutamate 5-kinase, EC 2.7.2.11
   ATP + L-Glutamate -> ADP + L-Glutamate 5-phosphate  (cytosol)
   Genes: WP_037546995.1

10. Glutamate-5-semialdehyde dehydrogenase, EC 1.2.1.41
   L-Glutamate 5-phosphate + H+ + NADPH -> L-Glutamate 5-semialdehyde + NADP+ + Phosphate  (cytosol)
   Genes: WP_037546996.1

11. Glutamate 5 semialdehyde dehydrogenase, EC 1.2.1.41
   L-Glutamate 5-phosphate + H+ + NADH -> L-Glutamate 5-semialdehyde + NAD+ + Phosphate  (cytosol)
   Genes: WP_037546996.1

12. Carbamoyl-phosphate synthase (glutamine-hydrolysing), EC 6.3.5.5
   2 ATP + L-Glutamine + H2O + Bicarbonate -> 2 ADP + Carbamoyl phosphate + L-Glutamate + 2 H+ + Phosphate  (cytosol)
   Genes: WP_037544906.1 or WP_052078338.1 or (WP_037544906.1 and WP_052078338.1)

13. Ornithine carbamoyltransferase, EC 2.1.3.3
   Carbamoyl phosphate + Ornithine <-> L-Citrulline + H+ + Phosphate  (cytosol)
   Genes: WP_081942029.1

14. Argininosuccinate synthase, EC 6.3.4.5
   L-Aspartate + ATP + L-Citrulline -> AMP + N(omega)-(L-Arginino)succinate + H+ + Diphosphate  (cytosol)
   Genes: WP_037545950.1

15. Argininosuccinate lyase, EC 4.3.2.1
   N(omega)-(L-Arginino)succinate <-> L-Arginine + Fumarate  (cytosol)
   Genes: WP_063135611.1

16. Arginine decarboxylase, EC 4.1.1.19
   L-Arginine + H+ -> Agmatine + CO2  (cytosol)
   Genes: WP_037548669.1

17. Agmatinase, EC 3.5.3.11
   Agmatine + H2O -> Putrescine + Urea  (cytosol)
   Genes: WP_037548672.1 or WP_052078554.1

18. Ornithine Decarboxylase, EC 4.1.1.17
   H+ + Ornithine -> CO2 + Putrescine  (cytosol)
   Genes: WP_037549051.1

19. Ornithine transaminase, EC 2.6.1.13
   2-Oxoglutarate + Ornithine -> L-Glutamate + L-Glutamate 5-semialdehyde  (cytosol)
   Genes: WP_037545955.1

Genes: WP_037545956.1, WP_037546152.1, WP_052078628.1, WP_037545955.1, WP_037548672.1, WP_052078554.1, WP_037545957.1, WP_037548669.1, WP_063135611.1, WP_037545950.1, WP_037544906.1, WP_052078338.1, WP_037546996.1, WP_037546995.1, WP_081942029.1, WP_037549051.1, WP_037546539.1

Subsystem: Arginine and proline metabolism